Teichoic acid biosynthesis - Enterococcus dispar
KEGG pathway eds00552
Organism: Enterococcus dispar (Prokaryotes > Bacteria > Bacilli > Enterococcus)
Derived from the reference map by orthology, which does not show that the pathway is active here.
Class: Metabolism > Glycan biosynthesis and metabolism

## Reactions
di-trans,poly-cis-Undecaprenyl diphosphate => di-trans,poly-cis-Undecaprenyl phosphate. di-trans,poly-cis-Undecaprenyl diphosphate + H2O <=> di-trans,poly-cis-Undecaprenyl phosphate + Orthophosphate (R05627, EC 3.6.1.27). Catalysed by undecaprenyl-diphosphatase: PML78_01670.
D-Alanine + (DAG)1 (Glc)2 (GlcNAc)1 (Gro)2 (*)1 (P)2 => (Ala)1 (DAG)1 (Glc)2 (GlcNAc)1 (Gro)2 (*)1 (P)2. ATP + D-Alanine + G13185 <=> AMP + Diphosphate + G13186 (R12812, EC 6.1.1.13). Catalysed by D-alanine--poly(phosphoribitol) ligase subunit 1: dltA (PML78_03735); membrane protein involved in D-alanine export: dltB (PML78_03730); D-alanine transfer protein: dltD (PML78_03720); D-alanine--poly(phosphoribitol) ligase subunit 2: dltC (PML78_03725).
D-Alanine + (DAG)1 (Gal)2 (Glc)1 (Gro)2 (*)1 (P)2 => (Ala)1 (DAG)1 (Gal)2 (Glc)1 (Gro)2 (*)1 (P)2. ATP + D-Alanine + G13192 <=> AMP + Diphosphate + G13193 (R12904, EC 6.1.1.13). Catalysed by D-alanine--poly(phosphoribitol) ligase subunit 1: dltA; membrane protein involved in D-alanine export: dltB; D-alanine transfer protein: dltD; D-alanine--poly(phosphoribitol) ligase subunit 2: dltC.
UDP-N-acetyl-D-glucosamine + di-trans,poly-cis-Undecaprenyl phosphate => N-Acetyl-alpha-D-glucosaminyl-diphospho-ditrans,octacis-undecaprenol. UDP-N-acetyl-D-glucosamine + di-trans,poly-cis-Undecaprenyl phosphate <=> N-Acetyl-alpha-D-glucosaminyl-diphospho-ditrans,octacis-undecaprenol + UMP (R12859, EC 2.7.8.33). Catalysed by UDP-GlcNAc:undecaprenyl-phosphate/decaprenyl-phosphate GlcNAc-1-phosphate transferase: PML78_03345.
N-Acetyl-alpha-D-glucosaminyl-diphospho-ditrans,octacis-undecaprenol + UDP-N-acetyl-D-mannosamine => N-Acetyl-beta-D-mannosaminyl-(1->4)-N-acetyl-alpha-D-glucosaminyl-diphospho-ditrans,octacis-undecaprenol. UDP-N-acetyl-D-mannosamine + N-Acetyl-alpha-D-glucosaminyl-diphospho-ditrans,octacis-undecaprenol <=> N-Acetyl-beta-D-mannosaminyl-(1->4)-N-acetyl-alpha-D-glucosaminyl-diphospho-ditrans,octacis-undecaprenol + UDP (R06129, EC 2.4.1.187). Catalysed by N-acetylglucosaminyldiphosphoundecaprenol N-acetyl-beta-D-mannosaminyltransferase: PML78_02845.
N-Acetyl-beta-D-mannosaminyl-(1->4)-N-acetyl-alpha-D-glucosaminyl-diphospho-ditrans,octacis-undecaprenol + CDP-glycerol => 4-O-[(2R)-1-Glycerophospho]-N-acetyl-beta-D-mannosaminyl-(1->4)-N-acetyl-alpha-D-glucosaminyl-diphospho-ditrans,octacis-undecaprenol. CDP-glycerol + N-Acetyl-beta-D-mannosaminyl-(1->4)-N-acetyl-alpha-D-glucosaminyl-diphospho-ditrans,octacis-undecaprenol <=> CMP + 4-O-[(2R)-1-Glycerophospho]-N-acetyl-beta-D-mannosaminyl-(1->4)-N-acetyl-alpha-D-glucosaminyl-diphospho-ditrans,octacis-undecaprenol (R12860, EC 2.7.8.44). Catalysed by teichoic acid glycerol-phosphate primase: PML78_02850.
CDP-glycerol + 4-O-[(2R)-1-Glycerophospho]-N-acetyl-beta-D-mannosaminyl-(1->4)-N-acetyl-alpha-D-glucosaminyl-diphospho-ditrans,octacis-undecaprenol => PolyGroP-WTA. n CDP-glycerol + 4-O-[(2R)-1-Glycerophospho]-N-acetyl-beta-D-mannosaminyl-(1->4)-N-acetyl-alpha-D-glucosaminyl-diphospho-ditrans,octacis-undecaprenol <=> n CMP + PolyGroP-WTA (R12861, EC 2.7.8.12). Catalysed by CDP-glycerol glycerophosphotransferase: PML78_02820.
D-Alanine + alpha-Glycosylated WTA => (Ala)1 (Glc)1 (GlcNAc)1 (Gro)2 (ManNAc)1 (*)1 (P)2 (PP-Und)1. ATP + D-Alanine + alpha-Glycosylated WTA <=> AMP + Diphosphate + G13180 (R12863, EC 6.1.1.13). Catalysed by D-alanine--poly(phosphoribitol) ligase subunit 1: dltA; membrane protein involved in D-alanine export: dltB; D-alanine transfer protein: dltD; D-alanine--poly(phosphoribitol) ligase subunit 2: dltC.
D-Alanine + beta-Glycosylated WTA => (Ala)1 (Glc)1 (GlcNAc)1 (Gro)1 (ManNAc)1 (Rib-ol)2 (*)1 (P)3 (PP-Und)1. ATP + D-Alanine + beta-Glycosylated WTA <=> AMP + Diphosphate + G13171 (R12867, EC 6.1.1.13). Catalysed by D-alanine--poly(phosphoribitol) ligase subunit 1: dltA; membrane protein involved in D-alanine export: dltB; D-alanine transfer protein: dltD; D-alanine--poly(phosphoribitol) ligase subunit 2: dltC.
D-Alanine + alpha-O-GlcNAcylated WTA => (Ala)1 (GlcNAc)2 (Gro)2 (ManNAc)1 (Rib-ol)1 (*)1 (P)3 (PP-Und)1. ATP + D-Alanine + alpha-O-GlcNAcylated WTA <=> AMP + Diphosphate + G13175 (R12871, EC 6.1.1.13). Catalysed by D-alanine--poly(phosphoribitol) ligase subunit 1: dltA; membrane protein involved in D-alanine export: dltB; D-alanine transfer protein: dltD; D-alanine--poly(phosphoribitol) ligase subunit 2: dltC.
D-Alanine + beta-O-GlcNAcylated WTA => (Ala)1 (GlcNAc)2 (Gro)2 (ManNAc)1 (Rib-ol)1 (*)1 (P)3 (PP-Und)1. ATP + D-Alanine + beta-O-GlcNAcylated WTA <=> AMP + Diphosphate + G13177 (R12873, EC 6.1.1.13). Catalysed by D-alanine--poly(phosphoribitol) ligase subunit 1: dltA; membrane protein involved in D-alanine export: dltB; D-alanine transfer protein: dltD; D-alanine--poly(phosphoribitol) ligase subunit 2: dltC.
D-Alanine + (GlcNAc)2 (Gro)2 (ManNAc)1 (Rib-ol)1 (*)1 (P)3 (PP-Und)1 => (Ala)1 (GlcNAc)2 (Gro)2 (ManNAc)1 (Rib-ol)1 (*)1 (P)3 (PP-Und)1. ATP + D-Alanine + G13178 <=> AMP + Diphosphate + G13179 (R12875, EC 6.1.1.13). Catalysed by D-alanine--poly(phosphoribitol) ligase subunit 1: dltA; membrane protein involved in D-alanine export: dltB; D-alanine transfer protein: dltD; D-alanine--poly(phosphoribitol) ligase subunit 2: dltC.
UDP-N-acetyl-alpha-D-glucosamine => UDP-2-acetamido-4-dehydro-2,6-dideoxyglucose. UDP-N-acetyl-alpha-D-glucosamine <=> UDP-2-acetamido-4-dehydro-2,6-dideoxyglucose + H2O (R10266, EC 4.2.1.135). Catalysed by UDP-N-acetylglucosamine 4,6-dehydratase: PML78_05135.
UDP-2-acetamido-4-dehydro-2,6-dideoxyglucose => UDP-AATGal. UDP-2-acetamido-4-dehydro-2,6-dideoxyglucose + L-Glutamate <=> UDP-AATGal + 2-Oxoglutarate (R12906, EC 2.6.1.-). Catalysed by UDP-4-amino-4,6-dideoxy-N-acetyl-beta-L-altrosamine / UDP-2-acetamido-4-dehydro-2,6-dideoxyglucose transaminase: PML78_05130.
Phosphatidylglycerol + Glc2-DAG => GroP-Glc2DAG. Phosphatidylglycerol + Glc2-DAG <=> 1,2-Diacyl-sn-glycerol + GroP-Glc2DAG (R12900, EC 2.7.8.20). Catalysed by lipoteichoic acid synthase: PML78_12610.
Phosphatidylglycerol + GroP-Glc2DAG => Polyglycerolphosphate lipoteichoic acid. n Phosphatidylglycerol + GroP-Glc2DAG <=> n 1,2-Diacyl-sn-glycerol + Polyglycerolphosphate lipoteichoic acid (R12901). Catalysed by lipoteichoic acid synthase: PML78_12610.
UDP-D-glucose + 1,2-Diacyl-sn-glycerol => alpha-Glc-DAG. UDP-D-glucose + 1,2-Diacyl-sn-glycerol <=> UDP + alpha-Glc-DAG (R12902, EC 2.4.1.337). Catalysed by 1,2-diacylglycerol 3-alpha-glucosyltransferase: PML78_02120.
UDP-D-galactose + alpha-Glc-DAG => GalGlc-DAG. UDP-D-galactose + alpha-Glc-DAG <=> UDP + GalGlc-DAG (R12903, EC 2.4.1.-). Catalysed by 1,2-diacylglycerol-3-alpha-glucose alpha-1,2-galactosyltransferase: PML78_03655.
Phosphatidylglycerol + GroP-Gal-Glc-DAG => Polyglycerolphosphate lipoteichoic acid. n Phosphatidylglycerol + GroP-Gal-Glc-DAG <=> n 1,2-Diacyl-sn-glycerol + Polyglycerolphosphate lipoteichoic acid (R12813). Catalysed by lipoteichoic acid synthase: PML78_12610.

## Other genes on the map
PML78_01265: LCP family protein [K01005; EC 2.7.8.-]
PML78_02725: LCP family protein [K01005; EC 2.7.8.-]
PML78_05155: LCP family protein [K01005; EC 2.7.8.-]
